A KEGG organism pathway
Organism: Geomonas subterranea (Prokaryotes > Bacteria > Thermodesulfobacteriota > Geomonas)
Derived from the reference map by orthology, which does not show that the pathway is active here.

Reactions:
- Squalene <=> Diploptene (R07322, EC 5.4.99.17). Catalysed by squalene-hopene/tetraprenyl-beta-curcumene cyclase: shc (KP001_11685).
- Squalene => Diplopterol. Squalene + H2O <=> Diplopterol (R07323, EC 4.2.1.129). Catalysed by squalene-hopene/tetraprenyl-beta-curcumene cyclase: shc.

This pathway is Sesquiterpenoid and triterpenoid biosynthesis - Geomonas subterranea.
KEGG pathway gsub00909
Class: Metabolism > Metabolism of terpenoids and polyketides

Sesquiterpenoids (C15 terpenoids) are a group of terpenoids consisting of three isoprene units. They are derive from farnesyl diphosphate (FPP) and can be cyclized to produce various skeletal structures. Sesquiterpenoid biosynthesis begins with the loss of diphosphate from FPP under the action of sesquiterpene synthesis enzymes, generating an allylic cation that is highly susceptible to intramolecular attacks. Cyclization of the farnesyl cation may take place onto either of the remaining double bonds with the result that 6-, 10-, or 11-membered rings may be formed. Many sesquiterpenoids have been isolated from plants, fungi, marine organisms, and Streptomyces species. This map shows a few examples of acyclic and cyclic sesquiterpenoids.
